Organism: Soboliphyme baturini. Proteins placed by automatic annotation (unreviewed entries).

Sub-pathway: D-ribose 5-phosphate from beta-D-ribopyranose
Step 2 of 2: ribokinase (EC 2.7.1.15). Genes: SBAD_LOCUS7101 (A0A183IU04)
  D-ribose + ATP = D-ribose 5-phosphate + ADP + H(+) [RHEA:13697]

Pathway: D-ribose degradation (carbohydrate metabolism) in Soboliphyme baturini.
